Organism: Zostera marina
Source: MapMan bin assignment (PLAZA 5.0)

Genes assigned to this bin (1):
- Zosma03g22860

MapMan bin: Lipid metabolism > lipid A biosynthesis > tetra-acyl-disaccharide kinase (LpxK)
Identifier: 5.6.5
Parent bin: Lipid metabolism > lipid A biosynthesis
